Glycerophospholipid metabolism in Leptospira licerasiae serovar Varillal str VAR 010
Subsystem of EMBL GEMs Leptospira licerasiae serovar Varillal str VAR 010, a genome-scale metabolic model of Leptospira licerasiae serovar Varillal str VAR 010. It holds 121 reactions and 19 genes.
The model file names no subsystems; reactions are grouped by the subsystem or pathway that their identifiers have in BiGG, VMH, KEGG or MetaCyc, so a group may be only a fragment of its pathway.

1. Acyl-(acyl carrier protein):phosphate acyltransferase (C12:0) (ACPPAT120)
   Dodecanoyl-ACP (n-C12:0ACP) + H+ + Phosphate => Acyl carrier protein + Dodecanoly-phosphate (n-C12:0)  (cytosol)
   Genes: WP_008593502.1

2. Acyl-phosphate:glycerol-3-phosphate acyltransferase (C12:0) (APG3PAT120)
   Dodecanoly-phosphate (n-C12:0) + Glycerol 3-phosphate => 1-dodecanoyl-sn-glycerol 3-phosphate + H+ + Phosphate  (cytosol)
   Genes: WP_008592839.1

3. 1-tetradecanoyl-sn-glycerol 3-phosphate O-acyltransferase (n-C12:0) (AGPAT120), EC 2.3.1.51
   1-dodecanoyl-sn-glycerol 3-phosphate + Dodecanoyl-ACP (n-C12:0ACP) => Acyl carrier protein + 1,2-didodecanoyl-sn-glycerol 3-phosphate  (cytosol)
   Genes: WP_008591005.1 or WP_008591561.1

4. CDP-diacylglycerol synthetase (n-C12:0) (DASYN120), EC 2.7.7.41
   CTP + H+ + 1,2-didodecanoyl-sn-glycerol 3-phosphate => CDP-1,2-didodecanoylglycerol + Diphosphate  (cytosol)
   Genes: WP_008592557.1

5. Phosphatidylglycerol synthase (n-C12:0) (PGSA120), EC 2.7.8.5
   CDP-1,2-didodecanoylglycerol + Glycerol 3-phosphate => CMP + H+ + Phosphatidylglycerophosphate (didodecanoyl, n-C12:0)  (cytosol)
   Genes: WP_008592086.1

6. Phosphatidylglycerol phosphate phosphatase (n-C14:0) (PGPP120), EC 3.1.3.27
   H2O + Phosphatidylglycerophosphate (didodecanoyl, n-C12:0) => Phosphatidylglycerol (didodecanoyl, n-C12:0) + Phosphate  (cytosol)

7. Phosphatidylserine syntase (n-C12:0) (PSSA120), EC 2.7.8.8
   CDP-1,2-didodecanoylglycerol + L-Serine => CMP + H+ + Phosphatidylserine (didodecanoyl, n-C12:0)  (cytosol)
   Genes: WP_008595416.1

8. Phosphatidylserine decarboxylase (n-C12:0) (PSD120), EC 4.1.1.65
   H+ + Phosphatidylserine (didodecanoyl, n-C12:0) => CO2 + Phosphatidylethanolamine (didodecanoyl, n-C12:0)  (cytosol)
   Genes: WP_008592562.1

9. Acyl-(acyl carrier protein):phosphate acyltransferase (C14:0) (ACPPAT140)
   H+ + Myristoyl-ACP (n-C14:0ACP) + Phosphate => Acyl carrier protein + Tetradecanoyl-phosphate (n-C14:0)  (cytosol)
   Genes: WP_008593502.1

10. Acyl-phosphate:glycerol-3-phosphate acyltransferase (C14:0) (APG3PAT140)
   Glycerol 3-phosphate + Tetradecanoyl-phosphate (n-C14:0) => 1-tetradecanoyl-sn-glycerol 3-phosphate + H+ + Phosphate  (cytosol)
   Genes: WP_008592839.1

11. 1-tetradecanoyl-sn-glycerol 3-phosphate O-acyltransferase (n-C14:0) (AGPAT140), EC 2.3.1.51
   1-tetradecanoyl-sn-glycerol 3-phosphate + Myristoyl-ACP (n-C14:0ACP) => Acyl carrier protein + 1,2-ditetradecanoyl-sn-glycerol 3-phosphate  (cytosol)
   Genes: WP_008591005.1 or WP_008591561.1

12. CDP-diacylglycerol synthetase (n-C14:0) (DASYN140), EC 2.7.7.41
   CTP + H+ + 1,2-ditetradecanoyl-sn-glycerol 3-phosphate => CDP-1,2-ditetradecanoylglycerol + Diphosphate  (cytosol)
   Genes: WP_008592557.1

13. Phosphatidylglycerol synthase (n-C14:0) (PGSA140)
   CDP-1,2-ditetradecanoylglycerol + Glycerol 3-phosphate => CMP + H+ + Phosphatidylglycerophosphate (ditetradecanoyl, n-C14:0)  (cytosol)
   Genes: WP_008592086.1

14. Phosphatidylglycerol phosphate phosphatase (n-C14:0) (PGPP140)
   H2O + Phosphatidylglycerophosphate (ditetradecanoyl, n-C14:0) => Phosphatidylglycerol (ditetradecanoyl, n-C14:0) + Phosphate  (cytosol)

15. Phosphatidylserine syntase (n-C14:0) (PSSA140)
   CDP-1,2-ditetradecanoylglycerol + L-Serine => CMP + H+ + Phosphatidylserine (ditetradecanoyl, n-C14:0)  (cytosol)
   Genes: WP_008595416.1

16. Phosphatidylserine decarboxylase (n-C14:0) (PSD140)
   H+ + Phosphatidylserine (ditetradecanoyl, n-C14:0) => CO2 + Phosphatidylethanolamine (ditetradecanoyl, n-C14:0)  (cytosol)
   Genes: WP_008592562.1

17. Acylphosphatase (C14:0) (APH140)
   H2O + Tetradecanoyl-phosphate (n-C14:0) => 2 H+ + Phosphate + Tetradecanoate (n-C14:0)  (cytosol)
   Genes: WP_008595830.1

18. Acyl-(acyl carrier protein):phosphate acyltransferase (C14:1) (ACPPAT141)
   H+ + Phosphate + Cis-tetradec-7-enoyl-[acyl-carrier protein] (n-C14:1) => Acyl carrier protein + Tetradecanoyl-phosphate (n-C14:1)  (cytosol)
   Genes: WP_008593502.1

19. Acyl-phosphate:glycerol-3-phosphate acyltransferase (C14:1) (APG3PAT141)
   Glycerol 3-phosphate + Tetradecanoyl-phosphate (n-C14:1) => 1-tetradec-7-enoyl-sn-glycerol 3-phosphate + H+ + Phosphate  (cytosol)
   Genes: WP_008592839.1

20. 1-tetradec-7-enoyl-sn-glycerol 3-phosphate O-acyltransferase (n-C14:1) (AGPAT141), EC 2.3.1.51
   1-tetradec-7-enoyl-sn-glycerol 3-phosphate + Cis-tetradec-7-enoyl-[acyl-carrier protein] (n-C14:1) => Acyl carrier protein + 1,2-ditetradec-7-enoyl-sn-glycerol 3-phosphate  (cytosol)
   Genes: WP_008591561.1

21. CDP-diacylglycerol synthetase (n-C14:1) (DASYN141), EC 2.7.7.41
   CTP + H+ + 1,2-ditetradec-7-enoyl-sn-glycerol 3-phosphate => CDP-1,2-ditetradec-7-enoylglycerol + Diphosphate  (cytosol)
   Genes: WP_008592557.1

22. Phosphatidylglycerol synthase (n-C14:1) (PGSA141)
   CDP-1,2-ditetradec-7-enoylglycerol + Glycerol 3-phosphate => CMP + H+ + Phosphatidylglycerophosphate (ditetradec-7-enoyl, n-C14:1)  (cytosol)
   Genes: WP_008592086.1

23. Phosphatidylglycerol phosphate phosphatase (n-C14:1) (PGPP141)
   H2O + Phosphatidylglycerophosphate (ditetradec-7-enoyl, n-C14:1) => Phosphatidylglycerol (ditetradec-7-enoyl, n-C14:1) + Phosphate  (cytosol)

24. Phosphatidylserine syntase (n-C14:1) (PSSA141)
   CDP-1,2-ditetradec-7-enoylglycerol + L-Serine => CMP + H+ + Phosphatidylserine (ditetradec-7-enoyl, n-C14:1)  (cytosol)

25. Phosphatidylserine decarboxylase (n-C14:1) (PSD141)
   H+ + Phosphatidylserine (ditetradec-7-enoyl, n-C14:1) => CO2 + Phosphatidylethanolamine (ditetradec-7-enoyl, n-C14:1)  (cytosol)
   Genes: WP_008592562.1

26. Acylphosphatase (C14:1) (APH141)
   H2O + Tetradecanoyl-phosphate (n-C14:1) => 2 H+ + Phosphate + Tetradecenoate (n-C14:1)  (cytosol)
   Genes: WP_008595830.1

27. Acyl-(acyl carrier protein):phosphate acyltransferase (C16:0) (ACPPAT160)
   H+ + Palmitoyl-ACP (n-C16:0ACP) + Phosphate => Acyl carrier protein + Hexadecanoyl-phosphate (n-C16:0)  (cytosol)
   Genes: WP_008593502.1

28. Acyl-phosphate:glycerol-3-phosphate acyltransferase (C16:0) (APG3PAT160)
   Glycerol 3-phosphate + Hexadecanoyl-phosphate (n-C16:0) => 1-hexadecanoyl-sn-glycerol 3-phosphate + H+ + Phosphate  (cytosol)
   Genes: WP_008592839.1

29. 1-hexadecanoyl-sn-glycerol 3-phosphate O-acyltransferase (n-C16:0) (AGPAT160), EC 2.3.1.51
   1-hexadecanoyl-sn-glycerol 3-phosphate + Palmitoyl-ACP (n-C16:0ACP) => Acyl carrier protein + 1,2-dihexadecanoyl-sn-glycerol 3-phosphate  (cytosol)
   Genes: WP_008591005.1 or WP_008591561.1 or WP_010514379.1

30. CDP-diacylglycerol synthetase (n-C16:0) (DASYN160), EC 2.7.7.41
   CTP + H+ + 1,2-dihexadecanoyl-sn-glycerol 3-phosphate => CDP-1,2-dihexadecanoylglycerol + Diphosphate  (cytosol)
   Genes: WP_008592557.1

31. Phosphatidylglycerol synthase (n-C16:0) (PGSA160), EC 2.7.8.5
   CDP-1,2-dihexadecanoylglycerol + Glycerol 3-phosphate => CMP + H+ + Phosphatidylglycerophosphate (dihexadecanoyl, n-C16:0)  (cytosol)
   Genes: WP_008590525.1 or WP_008592086.1

32. Phosphatidylglycerol phosphate phosphatase (n-C16:0) (PGPP160), EC 3.1.3.27
   H2O + Phosphatidylglycerophosphate (dihexadecanoyl, n-C16:0) => Phosphatidylglycerol (dihexadecanoyl, n-C16:0) + Phosphate  (cytosol)

33. Phosphatidylserine syntase (n-C16:0) (PSSA160), EC 2.7.8.8
   CDP-1,2-dihexadecanoylglycerol + L-Serine => CMP + H+ + Phosphatidylserine (dihexadecanoyl, n-C16:0)  (cytosol)
   Genes: WP_008595416.1

34. Phosphatidylserine decarboxylase (n-C16:0) (PSD160), EC 4.1.1.65
   H+ + Phosphatidylserine (dihexadecanoyl, n-C16:0) => CO2 + Phosphatidylethanolamine (dihexadecanoyl, n-C16:0)  (cytosol)
   Genes: WP_008592562.1

35. Acylphosphatase (C16:0) (APH160)
   H2O + Hexadecanoyl-phosphate (n-C16:0) => 2 H+ + Hexadecanoate (n-C16:0) + Phosphate  (cytosol)
   Genes: WP_008595830.1

36. Acyl-(acyl carrier protein):phosphate acyltransferase (C16:1) (ACPPAT161)
   H+ + Cis-hexadec-9-enoyl-[acyl-carrier protein] (n-C16:1) + Phosphate => Acyl carrier protein + Hexadecanoyl-phosphate (n-C16:1)  (cytosol)
   Genes: WP_008593502.1

37. Acyl-phosphate:glycerol-3-phosphate acyltransferase (C16:1) (APG3PAT161)
   Glycerol 3-phosphate + Hexadecanoyl-phosphate (n-C16:1) => 1-hexadec-9-enoyl-sn-glycerol 3-phosphate + H+ + Phosphate  (cytosol)
   Genes: WP_008592839.1

38. 1-hexadec-7-enoyl-sn-glycerol 3-phosphate O-acyltransferase (n-C16:1) (AGPAT161), EC 2.3.1.51
   1-hexadec-9-enoyl-sn-glycerol 3-phosphate + Cis-hexadec-9-enoyl-[acyl-carrier protein] (n-C16:1) => Acyl carrier protein + 1,2-dihexadec-9-enoyl-sn-glycerol 3-phosphate  (cytosol)
   Genes: WP_008591005.1 or WP_008591561.1

39. CDP-diacylglycerol synthetase (n-C16:1) (DASYN161), EC 2.7.7.41
   CTP + H+ + 1,2-dihexadec-9-enoyl-sn-glycerol 3-phosphate => CDP-1,2-dihexadec-9-enoylglycerol + Diphosphate  (cytosol)
   Genes: WP_008592557.1

40. Phosphatidylglycerol synthase (n-C16:1) (PGSA161), EC 2.7.8.5
   CDP-1,2-dihexadec-9-enoylglycerol + Glycerol 3-phosphate => CMP + H+ + Phosphatidylglycerophosphate (dihexadec-9-enoyl, n-C16:1)  (cytosol)
   Genes: WP_008590525.1 or WP_008592086.1

41. Phosphatidylglycerol phosphate phosphatase (n-C16:1) (PGPP161), EC 3.1.3.27
   H2O + Phosphatidylglycerophosphate (dihexadec-9-enoyl, n-C16:1) => Phosphatidylglycerol (dihexadec-9-enoyl, n-C16:1) + Phosphate  (cytosol)

42. Phosphatidylserine syntase (n-C16:1) (PSSA161), EC 2.7.8.8
   CDP-1,2-dihexadec-9-enoylglycerol + L-Serine => CMP + H+ + Phosphatidylserine (dihexadec-9-enoyl, n-C16:1)  (cytosol)
   Genes: WP_008595416.1

43. Phosphatidylserine decarboxylase (n-C16:1) (PSD161), EC 4.1.1.65
   H+ + Phosphatidylserine (dihexadec-9-enoyl, n-C16:1) => CO2 + Phosphatidylethanolamine (dihexadec-9enoyl, n-C16:1)  (cytosol)
   Genes: WP_008592562.1

44. Acylphosphatase (C16:1) (APH161)
   H2O + Hexadecanoyl-phosphate (n-C16:1) => 2 H+ + Hexadecenoate (n-C16:1) + Phosphate  (cytosol)
   Genes: WP_008595830.1

45. Acyl-(acyl carrier protein):phosphate acyltransferase (C18:0) (ACPPAT180)
   H+ + Octadecanoyl-ACP (n-C18:0ACP) + Phosphate => Acyl carrier protein + Octadecanoyl-phosphate (n-C18:0)  (cytosol)
   Genes: WP_008593502.1

46. Acyl-phosphate:glycerol-3-phosphate acyltransferase (C18:0) (APG3PAT180)
   Glycerol 3-phosphate + Octadecanoyl-phosphate (n-C18:0) => 1-octadecanoyl-sn-glycerol 3-phosphate + H+ + Phosphate  (cytosol)
   Genes: WP_008592839.1

47. 1-octadecanoyl-sn-glycerol 3-phosphate O-acyltransferase (n-C18:0) (AGPAT180), EC 2.3.1.51
   1-octadecanoyl-sn-glycerol 3-phosphate + Octadecanoyl-ACP (n-C18:0ACP) => Acyl carrier protein + 1,2-dioctadecanoyl-sn-glycerol 3-phosphate  (cytosol)
   Genes: WP_008591005.1 or WP_008591561.1

48. CDP-diacylglycerol synthetase (n-C18:0) (DASYN180), EC 2.7.7.41
   CTP + H+ + 1,2-dioctadecanoyl-sn-glycerol 3-phosphate => CDP-1,2-dioctadecanoylglycerol + Diphosphate  (cytosol)
   Genes: WP_008592557.1

49. Phosphatidylglycerol synthase (n-C18:0) (PGSA180), EC 2.7.8.5
   CDP-1,2-dioctadecanoylglycerol + Glycerol 3-phosphate => CMP + H+ + Phosphatidylglycerophosphate (dioctadecanoyl, n-C18:0)  (cytosol)
   Genes: WP_008590525.1 or WP_008592086.1

50. Phosphatidylglycerol phosphate phosphatase (n-C18:0) (PGPP180), EC 3.1.3.27
   H2O + Phosphatidylglycerophosphate (dioctadecanoyl, n-C18:0) => Phosphatidylglycerol (dioctadecanoyl, n-C18:0) + Phosphate  (cytosol)

51. Phosphatidylserine syntase (n-C18:0) (PSSA180), EC 2.7.8.8
   CDP-1,2-dioctadecanoylglycerol + L-Serine => CMP + H+ + Phosphatidylserine (dioctadecanoyl, n-C18:0)  (cytosol)
   Genes: WP_008595416.1

52. Phosphatidylserine decarboxylase (n-C18:0) (PSD180), EC 4.1.1.65
   H+ + Phosphatidylserine (dioctadecanoyl, n-C18:0) => CO2 + Phosphatidylethanolamine (dioctadecanoyl, n-C18:0)  (cytosol)
   Genes: WP_008592562.1

53. Acyl-(acyl carrier protein):phosphate acyltransferase (C18:1) (ACPPAT181)
   H+ + Cis-octadec-11-enoyl-[acyl-carrier protein] (n-C18:1) + Phosphate => Acyl carrier protein + Octadecanoyl-phosphate (n-C18:1)  (cytosol)
   Genes: WP_008593502.1

54. Acyl-phosphate:glycerol-3-phosphate acyltransferase (C18:1) (APG3PAT181)
   Glycerol 3-phosphate + Octadecanoyl-phosphate (n-C18:1) => 1-octadec-11-enoyl-sn-glycerol 3-phosphate + H+ + Phosphate  (cytosol)
   Genes: WP_008592839.1

55. 1-octadec-7-enoyl-sn-glycerol 3-phosphate O-acyltransferase (n-C18:1) (AGPAT181), EC 2.3.1.51
   1-octadec-11-enoyl-sn-glycerol 3-phosphate + Cis-octadec-11-enoyl-[acyl-carrier protein] (n-C18:1) => Acyl carrier protein + 1,2-dioctadec-11-enoyl-sn-glycerol 3-phosphate  (cytosol)
   Genes: WP_008591005.1 or WP_008591561.1

56. CDP-diacylglycerol synthetase (n-C18:1) (DASYN181), EC 2.7.7.41
   CTP + H+ + 1,2-dioctadec-11-enoyl-sn-glycerol 3-phosphate => CDP-1,2-dioctadec-11-enoylglycerol + Diphosphate  (cytosol)
   Genes: WP_008592557.1

57. Phosphatidylglycerol synthase (n-C18:1) (PGSA181), EC 2.7.8.5
   CDP-1,2-dioctadec-11-enoylglycerol + Glycerol 3-phosphate => CMP + H+ + Phosphatidylglycerophosphate (dioctadec-11-enoyl, n-C18:1)  (cytosol)
   Genes: WP_008590525.1 or WP_008592086.1

58. Phosphatidylglycerol phosphate phosphatase (n-C18:1) (PGPP181), EC 3.1.3.27
   H2O + Phosphatidylglycerophosphate (dioctadec-11-enoyl, n-C18:1) => Phosphatidylglycerol (dioctadec-11-enoyl, n-C18:1) + Phosphate  (cytosol)

59. Phosphatidylserine syntase (n-C18:1) (PSSA181), EC 2.7.8.8
   CDP-1,2-dioctadec-11-enoylglycerol + L-Serine => CMP + H+ + Phosphatidylserine (dioctadec-11-enoyl, n-C18:1)  (cytosol)
   Genes: WP_008595416.1

60. Phosphatidylserine decarboxylase (n-C18:1) (PSD181), EC 4.1.1.65
   H+ + Phosphatidylserine (dioctadec-11-enoyl, n-C18:1) => CO2 + Phosphatidylethanolamine (dioctadec-11-enoyl, n-C18:1)  (cytosol)
   Genes: WP_008592562.1

61. Glycerophosphodiester phosphodiesterase (Glycerophosphoglycerol) (GPDDA4), EC 3.1.4.46
   Glycerophosphoglycerol + H2O => Glycerol + Glycerol 3-phosphate + H+  (cytosol)
   Genes: WP_008593285.1 or WP_008593973.1

62. Glycerol-3-phosphate acyltransferase (C12:0) (G3PAT120), EC 2.3.1.15
   Dodecanoyl-ACP (n-C12:0ACP) + Glycerol 3-phosphate => 1-dodecanoyl-sn-glycerol 3-phosphate + Acyl carrier protein  (cytosol)
   Genes: WP_008593502.1

63. Glycerol-3-phosphate acyltransferase (C14:0) (G3PAT140), EC 2.3.1.15
   Glycerol 3-phosphate + Myristoyl-ACP (n-C14:0ACP) => 1-tetradecanoyl-sn-glycerol 3-phosphate + Acyl carrier protein  (cytosol)
   Genes: WP_008593502.1

64. Glycerol-3-phosphate acyltransferase (C16:0) (G3PAT160), EC 2.3.1.15
   Glycerol 3-phosphate + Palmitoyl-ACP (n-C16:0ACP) => 1-hexadecanoyl-sn-glycerol 3-phosphate + Acyl carrier protein  (cytosol)
   Genes: WP_008593502.1

65. Glycerol-3-phosphate acyltransferase (C16:1) (G3PAT161), EC 2.3.1.15
   Glycerol 3-phosphate + Cis-hexadec-9-enoyl-[acyl-carrier protein] (n-C16:1) => 1-hexadec-9-enoyl-sn-glycerol 3-phosphate + Acyl carrier protein  (cytosol)
   Genes: WP_008593502.1

66. Glycerol-3-phosphate acyltransferase (C18:0) (G3PAT180), EC 2.3.1.15
   Glycerol 3-phosphate + Octadecanoyl-ACP (n-C18:0ACP) => 1-octadecanoyl-sn-glycerol 3-phosphate + Acyl carrier protein  (cytosol)
   Genes: WP_008593502.1

67. Glycerol-3-phosphate acyltransferase (C18:1) (G3PAT181), EC 2.3.1.15
   Glycerol 3-phosphate + Cis-octadec-11-enoyl-[acyl-carrier protein] (n-C18:1) => 1-octadec-11-enoyl-sn-glycerol 3-phosphate + Acyl carrier protein  (cytosol)
   Genes: WP_008593502.1

68. Glycerol-3-phosphate dehydrogenase (NAD) (G3PD1), EC 1.1.1.94
   Glycerol 3-phosphate + NAD+ <=> Dihydroxyacetone phosphate + H+ + NADH  (cytosol)
   Genes: WP_008589775.1 or WP_008589782.1 or WP_008592582.1

69. Glycerol-3-phosphate dehydrogenase (NADP) (G3PD2_1), EC 1.1.1.94
   Dihydroxyacetone phosphate + H+ + NADPH => Glycerol 3-phosphate + NADP+  (cytosol)
   Genes: WP_008590027.1

70. Glycerol 3 phosphate dehydrogenase  menaquinone 7 (G3PD4)
   Glycerol 3-phosphate + Menaquinone 7 => Dihydroxyacetone phosphate + Menaquinol 7  (cytosol)
   Genes: WP_008592582.1

71. Lysophospholipase L2 (2-acylglycerophosphoethanolamine, n-C16:0) (LPLIPAL2E160), EC 3.1.1.5
   2-Acyl-sn-glycero-3-phosphoethanolamine (n-C16:0) + H2O => Sn-Glycero-3-phosphoethanolamine + H+ + Hexadecanoate (n-C16:0)  (cytosol)
   Genes: WP_008595415.1

72. Glycerophosphodiester phosphodiesterase (Glycerophosphoethanolamine) (GPDDA2), EC 3.1.4.46
   Sn-Glycero-3-phosphoethanolamine + H2O => Ethanolamine + Glycerol 3-phosphate + H+  (cytosol)
   Genes: WP_008593285.1 or WP_008593973.1

73. Phosphatidylglycerol phosphate phosphatase (periplasm, n-C14:0) (PGPP120pp), EC 3.1.3.27
   H2O + Phosphatidylglycerophosphate (didodecanoyl, n-C12:0) => Phosphatidylglycerol (didodecanoyl, n-C12:0) + Phosphate  (periplasm)

74. Phospholipase A2 (phosphatidylglycerol, n-C12:0) (periplasm) (PLIPA2G120pp)
   H2O + Phosphatidylglycerol (didodecanoyl, n-C12:0) => 1-Acyl-sn-glycero-3-phosphoglycerol (n-C12:0) + Dodecanoate (n-C12:0) + H+  (periplasm)

75. Lysophospholipase L1 (2-acylglycerophosphoglycerol, n-C12:0) (periplasm) (LPLIPAL1G120pp)
   1-Acyl-sn-glycero-3-phosphoglycerol (n-C12:0) + H2O => Dodecanoate (n-C12:0) + Glycerophosphoglycerol + H+  (periplasm)
   Genes: WP_008592691.1

76. Phosphatidylglycerol phosphate phosphatase (periplasm, n-C14:0) (PGPP140pp)
   H2O + Phosphatidylglycerophosphate (ditetradecanoyl, n-C14:0) => Phosphatidylglycerol (ditetradecanoyl, n-C14:0) + Phosphate  (periplasm)

77. Phospholipase A2 (phosphatidylglycerol, n-C14:0) (periplasm) (PLIPA2G140pp)
   H2O + Phosphatidylglycerol (ditetradecanoyl, n-C14:0) => 1-Acyl-sn-glycero-3-phosphoglycerol (n-C14:0) + H+ + Tetradecanoate (n-C14:0)  (periplasm)

78. Lysophospholipase L1 (2-acylglycerophosphoglycerol, n-C14:0) (periplasm) (LPLIPAL1G140pp)
   1-Acyl-sn-glycero-3-phosphoglycerol (n-C14:0) + H2O => Glycerophosphoglycerol + H+ + Tetradecanoate (n-C14:0)  (periplasm)
   Genes: WP_008592691.1

79. Phosphatidylglycerol phosphate phosphatase (periplasm, n-C14:1) (PGPP141pp)
   H2O + Phosphatidylglycerophosphate (ditetradec-7-enoyl, n-C14:1) => Phosphatidylglycerol (ditetradec-7-enoyl, n-C14:1) + Phosphate  (periplasm)

80. Phospholipase A2 (phosphatidylglycerol, n-C14:1) (periplasm) (PLIPA2G141pp)
   H2O + Phosphatidylglycerol (ditetradec-7-enoyl, n-C14:1) => 1-Acyl-sn-glycero-3-phosphoglycerol (n-C14:1) + H+ + Tetradecenoate (n-C14:1)  (periplasm)

81. Lysophospholipase L1 (2-acylglycerophosphoglycerol, n-C14:1) (periplasm) (LPLIPAL1G141pp)
   1-Acyl-sn-glycero-3-phosphoglycerol (n-C14:1) + H2O => Glycerophosphoglycerol + H+ + Tetradecenoate (n-C14:1)  (periplasm)
   Genes: WP_008592691.1

82. Phosphatidylglycerol phosphate phosphatase (periplasm, n-C16:0) (PGPP160pp), EC 3.1.3.27
   H2O + Phosphatidylglycerophosphate (dihexadecanoyl, n-C16:0) => Phosphatidylglycerol (dihexadecanoyl, n-C16:0) + Phosphate  (periplasm)

83. Phospholipase A2 (phosphatidylglycerol, n-C16:0) (periplasm) (PLIPA2G160pp)
   H2O + Phosphatidylglycerol (dihexadecanoyl, n-C16:0) => 1-Acyl-sn-glycero-3-phosphoglycerol (n-C16:0) + H+ + Hexadecanoate (n-C16:0)  (periplasm)

84. Lysophospholipase L1 (2-acylglycerophosphoglycerol, n-C16:0) (periplasm) (LPLIPAL1G160pp)
   1-Acyl-sn-glycero-3-phosphoglycerol (n-C16:0) + H2O => Glycerophosphoglycerol + H+ + Hexadecanoate (n-C16:0)  (periplasm)
   Genes: WP_008592691.1

85. Phosphatidylglycerol phosphate phosphatase (periplasm, n-C16:1) (PGPP161pp), EC 3.1.3.27
   H2O + Phosphatidylglycerophosphate (dihexadec-9-enoyl, n-C16:1) => Phosphatidylglycerol (dihexadec-9-enoyl, n-C16:1) + Phosphate  (periplasm)

86. Phospholipase A2 (phosphatidylglycerol, n-C16:1) (periplasm) (PLIPA2G161pp)
   H2O + Phosphatidylglycerol (dihexadec-9-enoyl, n-C16:1) => 1-Acyl-sn-glycero-3-phosphoglycerol (n-C16:1) + H+ + Hexadecenoate (n-C16:1)  (periplasm)

87. Lysophospholipase L1 (2-acylglycerophosphoglycerol, n-C16:1) (periplasm) (LPLIPAL1G161pp)
   1-Acyl-sn-glycero-3-phosphoglycerol (n-C16:1) + H2O => Glycerophosphoglycerol + H+ + Hexadecenoate (n-C16:1)  (periplasm)
   Genes: WP_008592691.1

88. Phosphatidylglycerol phosphate phosphatase (periplasm, n-C18:0) (PGPP180pp), EC 3.1.3.27
   H2O + Phosphatidylglycerophosphate (dioctadecanoyl, n-C18:0) => Phosphatidylglycerol (dioctadecanoyl, n-C18:0) + Phosphate  (periplasm)

89. Phospholipase A2 (phosphatidylglycerol, n-C18:0) (periplasm) (PLIPA2G180pp)
   H2O + Phosphatidylglycerol (dioctadecanoyl, n-C18:0) => 1-Acyl-sn-glycero-3-phosphoglycerol (n-C18:0) + H+ + Octadecanoate (n-C18:0)  (periplasm)

90. Lysophospholipase L1 (2-acylglycerophosphoglycerol, n-C18:0) (periplasm) (LPLIPAL1G180pp)
   1-Acyl-sn-glycero-3-phosphoglycerol (n-C18:0) + H2O => Glycerophosphoglycerol + H+ + Octadecanoate (n-C18:0)  (periplasm)
   Genes: WP_008592691.1

91. Phosphatidylglycerol phosphate phosphatase (periplasm, n-C18:1) (PGPP181pp), EC 3.1.3.27
   H2O + Phosphatidylglycerophosphate (dioctadec-11-enoyl, n-C18:1) => Phosphatidylglycerol (dioctadec-11-enoyl, n-C18:1) + Phosphate  (periplasm)

92. Phospholipase A2 (phosphatidylglycerol, n-C18:1) (periplasm) (PLIPA2G181pp)
   H2O + Phosphatidylglycerol (dioctadec-11-enoyl, n-C18:1) => 1-Acyl-sn-glycero-3-phosphoglycerol (n-C18:1) + H+ + Octadecenoate (n-C18:1)  (periplasm)

93. Lysophospholipase L1 (2-acylglycerophosphoglycerol, n-C18:1) (periplasm) (LPLIPAL1G181pp)
   1-Acyl-sn-glycero-3-phosphoglycerol (n-C18:1) + H2O => Glycerophosphoglycerol + H+ + Octadecenoate (n-C18:1)  (periplasm)
   Genes: WP_008592691.1

94. Phospholipase A2 (phosphatidate, n-C12:0) (periplasm) (PLIPA2A120pp), EC 3.1.1.4
   H2O + 1,2-didodecanoyl-sn-glycerol 3-phosphate => 1-dodecanoyl-sn-glycerol 3-phosphate + Dodecanoate (n-C12:0) + H+  (periplasm)

95. Lysophospholipase L1 (2-acylglycerophosphotidate, n-C12:0) (periplasm) (LPLIPAL1A120pp), EC 3.1.1.5
   1-dodecanoyl-sn-glycerol 3-phosphate + H2O => Dodecanoate (n-C12:0) + Glycerol 3-phosphate + H+  (periplasm)
   Genes: WP_008592691.1

96. Phospholipase A2 (phosphatidate, n-C14:0) (periplasm) (PLIPA2A140pp), EC 3.1.1.4
   H2O + 1,2-ditetradecanoyl-sn-glycerol 3-phosphate => 1-tetradecanoyl-sn-glycerol 3-phosphate + H+ + Tetradecanoate (n-C14:0)  (periplasm)

97. Lysophospholipase L1 (2-acylglycerophosphotidate, n-C14:0) (periplasm) (LPLIPAL1A140pp), EC 3.1.1.5
   1-tetradecanoyl-sn-glycerol 3-phosphate + H2O => Glycerol 3-phosphate + H+ + Tetradecanoate (n-C14:0)  (periplasm)
   Genes: WP_008592691.1

98. Phospholipase A2 (phosphatidate, n-C14:1) (periplasm) (PLIPA2A141pp), EC 3.1.1.4
   H2O + 1,2-ditetradec-7-enoyl-sn-glycerol 3-phosphate => 1-tetradec-7-enoyl-sn-glycerol 3-phosphate + H+ + Tetradecenoate (n-C14:1)  (periplasm)

99. Lysophospholipase L1 (2-acylglycerophosphotidate, n-C14:1) (periplasm) (LPLIPAL1A141pp), EC 3.1.1.5
   1-tetradec-7-enoyl-sn-glycerol 3-phosphate + H2O => Glycerol 3-phosphate + H+ + Tetradecenoate (n-C14:1)  (periplasm)
   Genes: WP_008592691.1

100. Phospholipase A2 (phosphatidate, n-C16:0) (periplasm) (PLIPA2A160pp), EC 3.1.1.4
   H2O + 1,2-dihexadecanoyl-sn-glycerol 3-phosphate => 1-hexadecanoyl-sn-glycerol 3-phosphate + H+ + Hexadecanoate (n-C16:0)  (periplasm)

101. Lysophospholipase L1 (2-acylglycerophosphotidate, n-C16:0) (periplasm) (LPLIPAL1A160pp), EC 3.1.1.5
   1-hexadecanoyl-sn-glycerol 3-phosphate + H2O => Glycerol 3-phosphate + H+ + Hexadecanoate (n-C16:0)  (periplasm)
   Genes: WP_008592691.1

102. Phospholipase A2 (phosphatidate, n-C16:1) (periplasm) (PLIPA2A161pp)
   H2O + 1,2-dihexadec-9-enoyl-sn-glycerol 3-phosphate => 1-hexadec-9-enoyl-sn-glycerol 3-phosphate + H+ + Hexadecenoate (n-C16:1)  (periplasm)

103. Lysophospholipase L1 (2-acylglycerophosphotidate, n-C16:1) (periplasm) (LPLIPAL1A161pp)
   1-hexadec-9-enoyl-sn-glycerol 3-phosphate + H2O => Glycerol 3-phosphate + H+ + Hexadecenoate (n-C16:1)  (periplasm)
   Genes: WP_008592691.1

104. Phospholipase A2 (phosphatidate, n-C18:0) (periplasm) (PLIPA2A180pp), EC 3.1.1.4
   H2O + 1,2-dioctadecanoyl-sn-glycerol 3-phosphate => 1-octadecanoyl-sn-glycerol 3-phosphate + H+ + Octadecanoate (n-C18:0)  (periplasm)

105. Lysophospholipase L1 (2-acylglycerophosphotidate, n-C18:0) (periplasm) (LPLIPAL1A180pp), EC 3.1.1.5
   1-octadecanoyl-sn-glycerol 3-phosphate + H2O => Glycerol 3-phosphate + H+ + Octadecanoate (n-C18:0)  (periplasm)
   Genes: WP_008592691.1

106. Phospholipase A2 (phosphatidate, n-C18:1) (periplasm) (PLIPA2A181pp)
   H2O + 1,2-dioctadec-11-enoyl-sn-glycerol 3-phosphate => 1-octadec-11-enoyl-sn-glycerol 3-phosphate + H+ + Octadecenoate (n-C18:1)  (periplasm)

107. Lysophospholipase L1 (2-acylglycerophosphotidate, n-C18:1) (periplasm) (LPLIPAL1A181pp)
   1-octadec-11-enoyl-sn-glycerol 3-phosphate + H2O => Glycerol 3-phosphate + H+ + Octadecenoate (n-C18:1)  (periplasm)
   Genes: WP_008592691.1

108. Phospholipase A2 (phosphatidylethanolamine, n-C12:0) (periplasm) (PLIPA2E120pp)
   H2O + Phosphatidylethanolamine (didodecanoyl, n-C12:0) => 1-Acyl-sn-glycero-3-phosphoethanolamine (n-C12:0) + Dodecanoate (n-C12:0) + H+  (periplasm)

109. Lysophospholipase L1 (2-acylglycerophosphoethanolamine, n-C12:0) (periplasm) (LPLIPAL1E120pp)
   1-Acyl-sn-glycero-3-phosphoethanolamine (n-C12:0) + H2O => Dodecanoate (n-C12:0) + Sn-Glycero-3-phosphoethanolamine + H+  (periplasm)
   Genes: WP_008592691.1

110. Phospholipase A2 (phosphatidylethanolamine, n-C14:0) (periplasm) (PLIPA2E140pp)
   H2O + Phosphatidylethanolamine (ditetradecanoyl, n-C14:0) => 1-Acyl-sn-glycero-3-phosphoethanolamine (n-C14:0) + H+ + Tetradecanoate (n-C14:0)  (periplasm)

111. Lysophospholipase L1 (2-acylglycerophosphoethanolamine, n-C14:0) (periplasm) (LPLIPAL1E140pp)
   1-Acyl-sn-glycero-3-phosphoethanolamine (n-C14:0) + H2O => Sn-Glycero-3-phosphoethanolamine + H+ + Tetradecanoate (n-C14:0)  (periplasm)
   Genes: WP_008592691.1

112. Phospholipase A2 (phosphatidylethanolamine, n-C14:1) (periplasm) (PLIPA2E141pp)
   H2O + Phosphatidylethanolamine (ditetradec-7-enoyl, n-C14:1) => 1-Acyl-sn-glycero-3-phosphoethanolamine (n-C14:1) + H+ + Tetradecenoate (n-C14:1)  (periplasm)

113. Lysophospholipase L1 (2-acylglycerophosphoethanolamine, n-C14:1) (periplasm) (LPLIPAL1E141pp)
   1-Acyl-sn-glycero-3-phosphoethanolamine (n-C14:1) + H2O => Sn-Glycero-3-phosphoethanolamine + H+ + Tetradecenoate (n-C14:1)  (periplasm)
   Genes: WP_008592691.1

114. Phospholipase A2 (phosphatidylethanolamine, n-C16:0) (periplasm) (PLIPA2E160pp)
   H2O + Phosphatidylethanolamine (dihexadecanoyl, n-C16:0) => 1-Acyl-sn-glycero-3-phosphoethanolamine (n-C16:0) + H+ + Hexadecanoate (n-C16:0)  (periplasm)

115. Lysophospholipase L1 (2-acylglycerophosphoethanolamine, n-C16:0) (periplasm) (LPLIPAL1E160pp)
   1-Acyl-sn-glycero-3-phosphoethanolamine (n-C16:0) + H2O => Sn-Glycero-3-phosphoethanolamine + H+ + Hexadecanoate (n-C16:0)  (periplasm)
   Genes: WP_008592691.1

116. Phospholipase A2 (phosphatidylethanolamine, n-C16:1) (periplasm) (PLIPA2E161pp)
   H2O + Phosphatidylethanolamine (dihexadec-9enoyl, n-C16:1) => 1-Acyl-sn-glycero-3-phosphoethanolamine (n-C16:1) + H+ + Hexadecenoate (n-C16:1)  (periplasm)

117. Lysophospholipase L1 (2-acylglycerophosphoethanolamine, n-C16:1) (periplasm) (LPLIPAL1E161pp)
   1-Acyl-sn-glycero-3-phosphoethanolamine (n-C16:1) + H2O => Sn-Glycero-3-phosphoethanolamine + H+ + Hexadecenoate (n-C16:1)  (periplasm)
   Genes: WP_008592691.1

118. Phospholipase A2 (phosphatidylethanolamine, n-C18:0) (periplasm) (PLIPA2E180pp)
   H2O + Phosphatidylethanolamine (dioctadecanoyl, n-C18:0) => 1-Acyl-sn-glycero-3-phosphoethanolamine (n-C18:0) + H+ + Octadecanoate (n-C18:0)  (periplasm)

119. Lysophospholipase L1 (2-acylglycerophosphoethanolamine, n-C18:0) (periplasm) (LPLIPAL1E180pp)
   1-Acyl-sn-glycero-3-phosphoethanolamine (n-C18:0) + H2O => Sn-Glycero-3-phosphoethanolamine + H+ + Octadecanoate (n-C18:0)  (periplasm)
   Genes: WP_008592691.1

120. Phospholipase A2 (phosphatidylethanolamine, n-C18:1) (periplasm) (PLIPA2E181pp)
   H2O + Phosphatidylethanolamine (dioctadec-11-enoyl, n-C18:1) => 1-Acyl-sn-glycero-3-phosphoethanolamine (n-C18:1) + H+ + Octadecenoate (n-C18:1)  (periplasm)

121. Lysophospholipase L1 (2-acylglycerophosphoethanolamine, n-C18:1) (periplasm) (LPLIPAL1E181pp)
   1-Acyl-sn-glycero-3-phosphoethanolamine (n-C18:1) + H2O => Sn-Glycero-3-phosphoethanolamine + H+ + Octadecenoate (n-C18:1)  (periplasm)
   Genes: WP_008592691.1

Genes: WP_008593502.1, WP_008591005.1, WP_008591561.1, WP_010514379.1, WP_008592839.1, WP_008595830.1, WP_008592557.1, WP_008589775.1, WP_008589782.1, WP_008592582.1, WP_008590027.1, WP_008593285.1, WP_008593973.1, WP_008592691.1, WP_008595415.1, WP_008592086.1, WP_008590525.1, WP_008592562.1, WP_008595416.1